Pathway: Nicotinate and nicotinamide metabolism - Sulfurospirillum multivorans
KEGG pathway smul00760
Organism: Sulfurospirillum multivorans (Prokaryotes > Bacteria > Campylobacterota > Sulfurospirillum)
Derived from the reference map by orthology, which does not show that the pathway is active here.
Class: Metabolism > Metabolism of cofactors and vitamins

## NAD biosynthesis, aspartate => quinolinate => NAD (module M00115, complete in this genome)
1. L-Aspartate => Iminoaspartate. L-Aspartate + Oxygen <=> Iminoaspartate + Hydrogen peroxide (R00481, EC 1.4.3.16). Catalysed by L-aspartate oxidase: nadB (SMUL_0772).
2. Iminoaspartate => Quinolinate. Quinolinate + 2 H2O + Orthophosphate <=> Iminoaspartate + Glycerone phosphate (R04292, EC 2.5.1.72). Catalysed by quinolinate synthase: nadA (SMUL_0317).
3. Quinolinate => Nicotinate D-ribonucleotide. Nicotinate D-ribonucleotide + Diphosphate + CO2 <=> Quinolinate + 5-Phospho-alpha-D-ribose 1-diphosphate (R03348, EC 2.4.2.19). Catalysed by nicotinate-nucleotide pyrophosphorylase (carboxylating): nadC (SMUL_0318).
4. Nicotinate D-ribonucleotide <=> Deamino-NAD+. ATP + Nicotinate D-ribonucleotide <=> Diphosphate + Deamino-NAD+ (R03005, EC 2.7.7.18). Catalysed by nicotinate-nucleotide adenylyltransferase: nadD (SMUL_0576).
5. Deamino-NAD+ => NAD+. ATP + Deamino-NAD+ + Ammonia <=> AMP + Diphosphate + NAD+ (R00189, EC 6.3.1.5). Catalysed by NAD+ synthase: nadE (SMUL_1929).

## Further reactions
  Nicotinate D-ribonucleotide <=> Nicotinate. Nicotinate D-ribonucleotide + Diphosphate + ADP + Orthophosphate <=> Nicotinate + 5-Phospho-alpha-D-ribose 1-diphosphate + ATP + H2O + H+ (R01724, EC 6.3.4.21). Catalysed by nicotinate phosphoribosyltransferase: SMUL_0909.
  Nicotinate D-ribonucleotide => Nicotinate D-ribonucleoside. Nicotinate D-ribonucleotide + H2O <=> Nicotinate D-ribonucleoside + Orthophosphate (R03346, EC 3.1.3.5). Catalysed by 5'/3'-nucleotidase: surE (SMUL_0256).
  Deamino-NAD+ => Nicotinate D-ribonucleotide. Deamino-NAD+ + H2O <=> AMP + Nicotinate D-ribonucleotide (R03004, EC 3.6.1.22). Catalysed by NAD+ diphosphatase: nudC (SMUL_2166).
  NAD+ => Nicotinamide D-ribonucleotide. NAD+ + H2O <=> AMP + Nicotinamide D-ribonucleotide (R00103, EC 3.6.1.22). Catalysed by NAD+ diphosphatase: nudC.
  Nicotinamide D-ribonucleotide <=> NAD+. ATP + Nicotinamide D-ribonucleotide <=> Diphosphate + NAD+ (R00137, EC 2.7.7.18). Catalysed by nicotinate-nucleotide adenylyltransferase: nadD.
  NAD+ => NADP+. ATP + NAD+ <=> ADP + NADP+ (R00104, EC 2.7.1.23). Catalysed by NAD+ kinase: ppnK (SMUL_0861).
  NAD+ => Nicotinamide. NAD+ + Histone N6-acetyl-L-lysine + H2O <=> Nicotinamide + Histone-L-lysine + O-Acetyl-ADP-ribose + H+ (R10633, EC 2.3.1.286). Catalysed by NAD-dependent protein deacetylase/lipoamidase: SMUL_2127.
  NAD+ => Nicotinamide. NAD+ + Protein N6-acetyl-L-lysine + H2O <=> Nicotinamide + Protein lysine + O-Acetyl-ADP-ribose + H+ (R10634, EC 2.3.1.286). Catalysed by NAD-dependent protein deacetylase/lipoamidase: SMUL_2127.
  Nicotinamide D-ribonucleotide => Nicotinate D-ribonucleotide. Nicotinamide D-ribonucleotide + H2O <=> Nicotinate D-ribonucleotide + Ammonia (R02322, EC 3.5.1.42). Catalysed by nicotinamide-nucleotide amidase: SMUL_0652.
  Nicotinamide D-ribonucleotide => Nicotinamide-beta-riboside. Nicotinamide D-ribonucleotide + H2O <=> Nicotinamide-beta-riboside + Orthophosphate (R02323, EC 3.1.3.5). Catalysed by 5'/3'-nucleotidase: surE.

## Modules complete in this genome
  NAD biosynthesis, aspartate => quinolinate => NAD (M00115)
